# Cell cycle organisation > mitosis and meiosis > chromatin condensation > condensin I/II complex

Organism: Davidia involucrata
Source: MapMan bin assignment (PLAZA 5.0)

Cell cycle organisation > mitosis and meiosis > chromatin condensation > condensin I/II complex > component CAP-C/SMC4 (3):
Dinv33760 Dinv05916 Dinv05919

Cell cycle organisation > mitosis and meiosis > chromatin condensation > condensin I/II complex > component CAP-E2/SMC2 (2):
Dinv06564, Dinv06563

Identifier: 13.3.1.1
Parent bin: Cell cycle organisation > mitosis and meiosis > chromatin condensation
Child terms with annotated genes: Cell cycle organisation > mitosis and meiosis > chromatin condensation > condensin I/II complex > component CAP-C/SMC4 (3); Cell cycle organisation > mitosis and meiosis > chromatin condensation > condensin I/II complex > component CAP-E2/SMC2 (2)
